Organism: Comamonas testosteroni. Proteins placed by automatic annotation (unreviewed entries).

Sub-pathway: CMP-3-deoxy-D-manno-octulosonate from 3-deoxy-D-manno-octulosonate and CTP
Step 1 of 1: 3-deoxy-manno-octulosonate cytidylyltransferase (EC 2.7.7.38). Genes: kdsB (DZC30_19030, A0A373FAI7), kdsB (NCTC10698_03182, A0A8B4S6U5)
  3-deoxy-alpha-D-manno-oct-2-ulosonate + CTP = CMP-3-deoxy-beta-D-manno-octulosonate + diphosphate [RHEA:23448]

Pathway: CMP-3-deoxy-D-manno-octulosonate biosynthesis (nucleotide-sugar biosynthesis) in Comamonas testosteroni.
